A KEGG organism pathway
Organism: Corynebacterium dentalis WGS1543
The steps and any description are KEGG's general ones. This genome's genes are matched to them by orthology.
Only part of this genome's gene assignments is listed here.

Reactions:
* Glycine => Ammonia. Glycine + Tetrahydrofolate + NAD+ <=> 5,10-Methylenetetrahydrofolate + Ammonia + CO2 + NADH + H+ (R01221, EC 1.4.1.27). Catalysed by dihydrolipoyl dehydrogenase: lpdA (ACF3NM_07485); glycine cleavage system T protein (aminomethyltransferase): gcvT (ACF3NM_09735).
* Isocitrate => Glyoxylate. Isocitrate <=> Succinate + Glyoxylate (R00479, EC 4.1.3.1). Catalysed by isocitrate/methylisocitrate lyase: aceA (ACF3NM_07465).

The pathway described above: Glyoxylate and dicarboxylate metabolism - Corynebacterium dentalis WGS1543
KEGG pathway cden00630
Class: Metabolism > Carbohydrate metabolism
